FMN biosynthesis in Mixta theicola

Class: Cofactor biosynthesis. Proteins placed by automatic annotation (unreviewed entries).

Sub-pathway: FMN from riboflavin (ATP route)
Step 1 of 1: riboflavin kinase (EC 2.7.1.26); FAD synthase (EC 2.7.7.2). Genes: COO59_10875 (A0A2K1Q920)
  riboflavin + ATP = FMN + ADP + H(+) [RHEA:14357]
  FMN + ATP + H(+) = FAD + diphosphate [RHEA:17237]
